Citrate cycle (TCA cycle) - Acinetobacter yuyunsongii
KEGG pathway ayu00020
Organism: Acinetobacter yuyunsongii (Prokaryotes > Bacteria > other Gammaproteobacteria > Acinetobacter)
The steps and any description are KEGG's general ones. This genome's genes are matched to them by orthology.
Only part of this genome's gene assignments is listed here.
Class: Metabolism > Carbohydrate metabolism

[Citrate cycle, second carbon oxidation, 2-oxoglutarate => oxaloacetate (module M00011, complete in this genome)]
(1) 2-Oxoglutarate + Enzyme N6-(lipoyl)lysine => [Dihydrolipoyllysine-residue succinyltransferase] S-succinyldihydrolipoyllysine. Reaction R00621 then R03316 or R01700.
(2) [Dihydrolipoyllysine-residue succinyltransferase] S-succinyldihydrolipoyllysine <=> Succinyl-CoA + Enzyme N6-(dihydrolipoyl)lysine. Succinyl-CoA + Enzyme N6-(dihydrolipoyl)lysine <=> CoA + [Dihydrolipoyllysine-residue succinyltransferase] S-succinyldihydrolipoyllysine (R02570, EC 2.3.1.61). Catalysed by 2-oxoglutarate dehydrogenase E2 component (dihydrolipoamide succinyltransferase): odhB (ABLB98_10035).
(3) Enzyme N6-(dihydrolipoyl)lysine <=> Enzyme N6-(lipoyl)lysine. Enzyme N6-(dihydrolipoyl)lysine + NAD+ <=> Enzyme N6-(lipoyl)lysine + NADH + H+ (R07618, EC 1.8.1.4). Catalysed by dihydrolipoyl dehydrogenase: lpdA (ABLB98_10030).
(4) Succinyl-CoA <=> Succinate. ATP + Succinate + CoA <=> ADP + Orthophosphate + Succinyl-CoA (R00405, EC 6.2.1.5). Catalysed by succinyl-CoA synthetase alpha subunit: sucD (ABLB98_10020); succinyl-CoA synthetase beta subunit: sucC (ABLB98_10025).
(5) Succinate <=> Fumarate. Quinone + Succinate <=> Hydroquinone + Fumarate (R02164, EC 1.3.5.1). Catalysed by succinate dehydrogenase flavoprotein subunit: sdhA (ABLB98_10050); succinate dehydrogenase membrane anchor subunit: sdhD (ABLB98_10055).
(6) Fumarate <=> (S)-Malate. (S)-Malate <=> Fumarate + H2O (R01082, EC 4.2.1.2). Catalysed by fumarate hydratase, class II: fumC (ABLB98_06815).
(7) (S)-Malate => Oxaloacetate. Reaction R00342 or R00361.

[Citrate cycle, first carbon oxidation, oxaloacetate => 2-oxoglutarate (module M00010, complete in this genome)]
(1) Oxaloacetate + Acetyl-CoA <=> Citrate. Citrate + CoA <=> Acetyl-CoA + H2O + Oxaloacetate (R00351, EC 2.3.3.1, 2.3.3.5). Catalysed by citrate synthase: gltA (ABLB98_10065); 2-methylcitrate synthase: prpC (ABLB98_00395).
(2) Citrate <=> Isocitrate. Reaction R01325 then R01900 or R01324.
(3) Isocitrate => 2-Oxoglutarate. Isocitrate + NADP+ <=> Oxalosuccinate + NADPH + H+ (R01899, EC 1.1.1.42). Catalysed by isocitrate dehydrogenase: icd (ABLB98_04140). Then: Oxalosuccinate <=> 2-Oxoglutarate + CO2 (R00268, EC 1.1.1.42). Catalysed by isocitrate dehydrogenase: icd. Alternatively: Isocitrate + NADP+ <=> 2-Oxoglutarate + CO2 + NADPH + H+ (R00267, EC 1.1.1.42). Catalysed by isocitrate dehydrogenase: icd.

[Further reactions]
Pyruvate + Thiamin diphosphate => 2-(alpha-Hydroxyethyl)thiamine diphosphate. Pyruvate + Thiamin diphosphate <=> 2-(alpha-Hydroxyethyl)thiamine diphosphate + CO2 (R00014, EC 1.2.4.1). Catalysed by pyruvate dehydrogenase E1 component: aceE (ABLB98_13440).
2-(alpha-Hydroxyethyl)thiamine diphosphate + Enzyme N6-(lipoyl)lysine <=> [Dihydrolipoyllysine-residue acetyltransferase] S-acetyldihydrolipoyllysine + Thiamin diphosphate (R03270, EC 1.2.4.1). Catalysed by pyruvate dehydrogenase E1 component: aceE.

[Modules complete in this genome]
Citrate cycle, first carbon oxidation, oxaloacetate => 2-oxoglutarate (M00010)
Citrate cycle, second carbon oxidation, 2-oxoglutarate => oxaloacetate (M00011)
Gluconeogenesis, oxaloacetate => fructose-6P (M00003)
Methylcitrate cycle (M00982)
